Carbohydrate-active enzymes of one genome, by CAZy family (locus or protein name [GenBank protein]).
Glycoside Hydrolases (GH) in 14 proteins; GlycosylTransferases (GT) in 22 proteins; Polysaccharide Lyases (PL) in 1 proteins; Carbohydrate Esterases (CE) in 2 proteins; Carbohydrate-Binding Modules (CBM) in 6 proteins

GH1
  CGQ01_02446 (BglA) [AXJ62506.1]
  CGQ01_00463 (LacG) [AXJ60603.1]
GH13
  CGQ01_01260 (MalL) [AXJ61377.1]
  CGQ01_02239 (TreA) [AXJ62302.1]
GH32
  CGQ01_01802 (ScrB) [AXJ61878.1]
GH73
  CGQ01_00351 (Atl_1) [AXJ60491.1]
  CGQ01_01518 (Atl_4) [AXJ61635.1]
  CGQ01_02691 [AXJ62745.1]
  CGQ01_00736 (Atl_2) [AXJ60858.1]
  CGQ01_00873 (Atl_3) [AXJ60993.1]
GH170
  CGQ01_00160 [AXJ60300.1]
GHnc
  CGQ01_02591 (IsaA) [AXJ62649.1]
  CGQ01_00557 (SceD) [AXJ60689.1]
  CGQ01_01732 (Mepm_2) [AXJ61808.1]
GT2
  CGQ01_02713 (IcaA) [AXJ62767.1]
  CGQ01_02454 (EpsJ) [AXJ62514.1]
  CGQ01_02585 (CrtQ) [AXJ62643.1]
  CGQ01_01999 (CsbB) [AXJ62071.1]
  CGQ01_02063 (TagX) [AXJ62135.1]
GT4
  CGQ01_02695 (Gtf1) [AXJ62749.1]
  CGQ01_00131 [AXJ60271.1]
  CGQ01_00128 [AXJ60268.1]
  CGQ01_00100 (EpsD) [AXJ60240.1]
  CGQ01_02140 (Tage_3) [AXJ62212.1]
  CGQ01_00052 (Tage_1) [AXJ60196.1]
  CGQ01_01211 (PimB) [AXJ61328.1]
  CGQ01_02139 (Tage_2) [AXJ62211.1]
GT8
  CGQ01_02694 (Gtf2) [AXJ62748.1]
GT26
  CGQ01_02067 (TagA) [AXJ62139.1]
GT28
  CGQ01_01171 (MurG) [AXJ61288.1]
  CGQ01_00701 (UgtP) [AXJ60825.1]
GT51
  CGQ01_01202 (PonA) [AXJ61319.1]
  CGQ01_01476 (MrcA) [AXJ61593.1]
  CGQ01_01655 (MgT) [AXJ61731.1]
GT119
  CGQ01_00795 (FtsW) [AXJ60915.1]
  CGQ01_00568 (RodA) [AXJ60700.1]
PL8
  CGQ01_00451 (HylB) [AXJ60591.1]
CE4
  CGQ01_02715 (IcaB) [AXJ62769.1]
CE9
  CGQ01_02002 (NagA) [AXJ62074.1]
CBM50
  CGQ01_01948 (Ssaa_1) [AXJ62020.1]
  CGQ01_01233 (EbpS) [AXJ61350.1]
  CGQ01_00081 (SpA) [AXJ60223.1]
  CGQ01_01000 (Lytn_2) [AXJ61117.1]
CBM50+CBM50
  CGQ01_02039 (Sle1_1) [AXJ62111.1]
CBM50+CBM50+CBM50
  CGQ01_02250 (Sle1_2) [AXJ62312.1]

The entry described above is Staphylococcus aureus 187.